Biotin biosynthesis in Vibrio pectenicida

Class: Cofactor biosynthesis. Proteins placed by automatic annotation (unreviewed entries).

Sub-pathway: 7,8-diaminononanoate from 8-amino-7-oxononanoate (SAM route)
Step 1 of 1: adenosylmethionine--8-amino-7-oxononanoate transaminase (EC 2.6.1.62). Genes: bioA (EJA03_08940, A0A3R9EDF2)
  (8S)-8-amino-7-oxononanoate + S-adenosyl-L-methionine = S-adenosyl-4-methylsulfanyl-2-oxobutanoate + (7R,8S)-7,8-diammoniononanoate [RHEA:16861]

Sub-pathway: biotin from 7,8-diaminononanoate
Step 1 of 2: dethiobiotin synthase (EC 6.3.3.3). Genes: bioD (EJA03_08960, A0A427U3Y3)
  (7R,8S)-7,8-diammoniononanoate + CO2 + ATP = (4R,5S)-dethiobiotin + ADP + phosphate + 3 H(+) [RHEA:15805]
Step 2 of 2: biotin synthase (EC 2.8.1.6). Genes: bioB (EJA03_08945, A0A3R9G3H4)
  (4R,5S)-dethiobiotin + (sulfur carrier)-SH + 2 reduced [2Fe-2S]-[ferredoxin] + 2 S-adenosyl-L-methionine = (sulfur carrier)-H + biotin + 2 5'-deoxyadenosine + 2 L-methionine + 2 oxidized [2Fe-2S]-[ferredoxin] [RHEA:22060]

Not placed at a step:
Member: malonyl-[acyl-carrier protein] O-methyltransferase (EC 2.1.1.197). Genes: bioC (EJA03_08955, A0A3R9F778)
  malonyl-[ACP] + S-adenosyl-L-methionine = malonyl-[ACP] methyl ester + S-adenosyl-L-homocysteine [RHEA:17105]
Member: pimeloyl-[acyl-carrier protein] methyl ester esterase (EC 3.1.1.85). Genes: bioH (EJA03_01570, A0A3R9FPK4)
  6-carboxyhexanoyl-[ACP] methyl ester + H2O = 6-carboxyhexanoyl-[ACP] + methanol + H(+) [RHEA:42700]
